Lipoprotein biosynthesis (signal peptide cleavage) in Mariniblastus fucicola

Class: Protein modification. Proteins placed by automatic annotation (unreviewed entries).

Other members. Genes: lspA (MFFC18_38140, A0A5B9PEH7)
